Tricarboxylic acid cycle in Myroides phaeus

Class: Carbohydrate metabolism. Proteins placed by automatic annotation (unreviewed entries).

Sub-pathway: (S)-malate from fumarate
Step 1 of 1: fumarate hydratase (EC 4.2.1.2). Genes: fumC (SAMN05421818_10867, A0A1G8DUX3)
  (S)-malate = fumarate + H2O [RHEA:12460]

Sub-pathway: oxaloacetate from (S)-malate (quinone route)
Step 1 of 1: malate dehydrogenase (quinone) (EC 1.1.5.4). Genes: mqo (SAMN05421818_10511, A0A1G8CUM9)
  (S)-malate + a quinone = a quinol + oxaloacetate [RHEA:46012]

Sub-pathway: isocitrate from oxaloacetate
Step 1 of 2: citrate synthase (unknown stereospecificity) (EC 2.3.3.16); citrate (Si)-synthase (EC 2.3.3.1). Genes: SAMN05421818_12638 (A0A1G8GF59)
  oxaloacetate + acetyl-CoA + H2O = citrate + CoA + H(+) [RHEA:16845]
Step 2 of 2: aconitate hydratase (EC 4.2.1.3). Genes: SAMN05421818_10739 (A0A1G8DJE5)
  citrate = D-threo-isocitrate [RHEA:10336]

Sub-pathway: succinate from succinyl-CoA (ligase route)
Step 1 of 1: succinate--CoA ligase (ADP-forming) (EC 6.2.1.5); succinate--CoA ligase (GDP-forming) (EC 6.2.1.4). Genes: sucD (SAMN05421818_11095, A0A1G8EFJ2), sucC (SAMN05421818_11123, A0A1G8EIQ7)
  succinate + ATP + CoA = succinyl-CoA + ADP + phosphate [RHEA:17661]
  GTP + succinate + CoA = succinyl-CoA + GDP + phosphate [RHEA:22120]
